guanine and guanosine salvage in Candidatus Heritagella intestinalis
Subsystem of SRR22360834_bin.10 (ParkinsonLab/Chicken_microbiome), a genome-scale metabolic model of Candidatus Heritagella intestinalis. It holds 13 reactions and 4 genes.

1. Adenosine:phosphate alpha-D-ribosyltransferase (rxn01138_c0), EC 2.4.2.1
   Phosphate + Adenosine <=> Ribose 1-phosphate + Adenine  (cytosol)
   Genes: k141_70396_447_1148

2. Deoxyadenosine:orthophosphate ribosyltransferase (rxn01859_c0), EC 2.4.2.1
   Phosphate + Deoxyadenosine <=> Adenine + deoxyribose-1-phosphate  (cytosol)
   Genes: k141_70396_447_1148

3. Deoxyguanosine:orthophosphate ribosyltransferase (rxn01446_c0), EC 2.4.2.2, 2.4.2.4
   Phosphate + Deoxyguanosine <=> Guanine + deoxyribose-1-phosphate  (cytosol)
   Genes: k141_70396_1607_2800 or k141_70396_447_1148

4. GMP:diphosphate 5-phospho-alpha-D-ribosyltransferase (rxn00915_c0), EC 2.4.2.22
   PRPP + Guanine => PPi + H+ + GMP  (cytosol)
   Genes: k141_70195_1356_1922 or k141_78922_1579_1013

5. guanosine:phosphate alpha-D-ribosyltransferase (rxn01548_c0), EC 2.4.2.1
   Phosphate + Guanosine <=> Ribose 1-phosphate + Guanine  (cytosol)
   Genes: k141_70396_447_1148

6. inosine:phosphate alpha-D-ribosyltransferase (rxn01358_c0), EC 2.4.2.1
   Phosphate + Inosine <=> Ribose 1-phosphate + HYXN  (cytosol)
   Genes: k141_70396_447_1148

7. Deoxyinosine:orthophosphate ribosyltransferase (rxn01985_c0), EC 2.4.2.2, 2.4.2.4
   Phosphate + Deoxyinosine <=> deoxyribose-1-phosphate + HYXN  (cytosol)
   Genes: k141_70396_1607_2800 or k141_70396_447_1148

8. deoxyuridine:orthophosphate 2-deoxy-D-ribosyltransferase (rxn01799_c0), EC 2.4.2.2, 2.4.2.4
   Phosphate + Deoxyuridine <=> deoxyribose-1-phosphate + Uracil  (cytosol)
   Genes: k141_70396_1607_2800 or k141_70396_447_1148

9. purine-nucleoside:phosphate ribosyltransferase (rxn01684_c0), EC 2.4.2.1
   Phosphate + Nebularine <=> Ribose 1-phosphate + Purine  (cytosol)
   Genes: k141_70396_447_1148

10. N-Ribosylnicotinamide:orthophosphate ribosyltransferase (rxn01646_c0), EC 2.4.2.1
   Phosphate + N-Ribosylnicotinamide => H+ + Ribose 1-phosphate + Nicotinamide  (cytosol)
   Genes: k141_70396_447_1148

11. Nicotinate D-ribonucleoside:orthophosphate ribosyltransferase (rxn01647_c0), EC 2.4.2.1
   Phosphate + Nicotinate D-ribonucleoside => H+ + Ribose 1-phosphate + Niacin  (cytosol)
   Genes: k141_70396_447_1148

12. Xanthosine:orthophosphate ribosyltransferase (rxn01649_c0), EC 2.4.2.1
   Phosphate + Xanthosine => Ribose 1-phosphate + XAN  (cytosol)
   Genes: k141_70396_447_1148

13. XMP:pyrophosphate phosphoribosyltransferase (rxn01544_c0), EC 2.4.2.22
   PRPP + XAN => PPi + H+ + XMP  (cytosol)
   Genes: k141_70195_1356_1922 or k141_78922_1579_1013

Genes: k141_70195_1356_1922, k141_78922_1579_1013, k141_70396_447_1148, k141_70396_1607_2800